DNA replication - Gluconobacter sphaericus
KEGG pathway gsp03030
Organism: Gluconobacter sphaericus (Prokaryotes > Bacteria > Alphaproteobacteria > Gluconobacter)
Derived from the reference map by orthology, which does not show that the pathway is active here.
Class: Genetic Information Processing > Replication and repair

Genes
dnaQ (IGS75_11180): DNA polymerase III subunit epsilon [K02342; EC 2.7.7.7]
IGS75_15025: 3'-5' exonuclease [K02342; EC 2.7.7.7]
IGS75_15235: 3'-5' exonuclease [K02342; EC 2.7.7.7]
dnaE (IGS75_00400): DNA polymerase III subunit alpha [K02337; EC 2.7.7.7]
IGS75_03670: DNA polymerase III subunit gamma/tau [K02343; EC 2.7.7.7]
IGS75_00085: DNA polymerase III subunit delta' [K02341; EC 2.7.7.7]
IGS75_02550: DNA polymerase III subunit delta [K02340; EC 2.7.7.7]
IGS75_01980: DNA polymerase III subunit chi [K02339; EC 2.7.7.7]
IGS75_00010: DNA polymerase III subunit beta [K02338; EC 2.7.7.7]
IGS75_06640: replicative DNA helicase [K02314; EC 5.6.2.3]
dnaG (IGS75_02065): DNA primase [K02316; EC 2.7.7.101]
ssb (IGS75_05755): single-stranded DNA-binding protein [K03111]
ssb (IGS75_13610): single-stranded DNA-binding protein [K03111]
ssb (IGS75_14865): single-stranded DNA-binding protein [K03111]
rnhA (IGS75_01075): ribonuclease HI [K03469; EC 3.1.26.4]
IGS75_02220: ribonuclease HII [K03470; EC 3.1.26.4]
polA (IGS75_10005): DNA polymerase I [K02335; EC 2.7.7.7]
ligA (IGS75_01030): NAD-dependent DNA ligase LigA [K01972; EC 6.5.1.2]
